One subsystem of EMBL GEMs Actinomycetospora chiangmaiensis DSM 45062, a genome-scale metabolic model of Actinomycetospora chiangmaiensis DSM 45062: 5 reactions and 4 genes.
The model file names no subsystems; reactions are grouped by the subsystem or pathway that their identifiers have in BiGG, VMH, KEGG or MetaCyc, so a group may be only a fragment of its pathway.

reaction | equation | compartment | EC | gene rule | PMID
Ferredoxin NADPH linked hydrogenase | 2 H2 + Nicotinamide adenine dinucleotide phosphate + Ferredoxin (oxidized form 4:2) ⇌ 3 H+ + Nicotinamide adenine dinucleotide phosphate - reduced + Ferredoxin (reduced form 4:2) | cytosol | - | - | -
NADH dehydrogenase | 3 H+ [cytosol] + Nicotinamide adenine dinucleotide - reduced [cytosol] + Ubiquinone [cytosol] → Nicotinamide adenine dinucleotide [cytosol] + 2 H+ [extracellular space] + Ubiquinol [cytosol] | several | - | WP_018332443.1 | -
Succinate dehydrogenase cytochrome b | Flavin adenine dinucleotide reduced + Ubiquinone → Flavin adenine dinucleotide oxidized + Ubiquinol | cytosol | - | WP_018331222.1 | -
Rubredoxin oxidoreductase | Nicotinamide adenine dinucleotide - reduced + 2 Rubredoxin oxidized → H+ + Nicotinamide adenine dinucleotide + 2 Rubredoxin reduced | cytosol | - | WP_018334802.1 and WP_026204862.1 | -
Rubredoxin oxygen reductase | 4 H+ + O2 + 4 Rubredoxin reduced → 2 H2O + 4 Rubredoxin oxidized | cytosol | - | - | -

Subsystem: Energy Metabolism